L-methionine biosynthesis via de novo pathway in Actinomadura rayongensis

Class: Amino-acid biosynthesis. Proteins placed by automatic annotation (unreviewed entries).

Sub-pathway: L-homoserine from L-aspartate
Step 1 of 3: aspartate kinase (EC 2.7.2.4). Genes: GQ466_16660 (A0A6I4W868)
  L-aspartate + ATP = 4-phospho-L-aspartate + ADP [RHEA:23776]
Step 2 of 3: aspartate-semialdehyde dehydrogenase (EC 1.2.1.11). Genes: asd (GQ466_12485, A0A6I4W9X5)
  L-aspartate 4-semialdehyde + phosphate + NADP(+) = 4-phospho-L-aspartate + NADPH + H(+) [RHEA:24284]
Step 3 of 3: homoserine dehydrogenase (EC 1.1.1.3). Genes: GQ466_01840 (A0A6I4VWQ6)
  L-homoserine + NAD(+) = L-aspartate 4-semialdehyde + NADH + H(+) [RHEA:15757]
  L-homoserine + NADP(+) = L-aspartate 4-semialdehyde + NADPH + H(+) [RHEA:15761]

Sub-pathway: L-methionine from L-homocysteine (MetE route)
Step 1 of 1: 5-methyltetrahydropteroyltriglutamate--homocysteine S-methyltransferase (EC 2.1.1.14). Genes: metE (GQ466_22855, A0A6I4WBD3)
  5-methyltetrahydropteroyltri-L-glutamate + L-homocysteine = tetrahydropteroyltri-L-glutamate + L-methionine [RHEA:21196]

Sub-pathway: L-methionine from L-homocysteine (MetH route)
Step 1 of 1: methionine synthase (EC 2.1.1.13). Genes: metH (GQ466_27495, A0A6I4WA81), metH (GQ466_29345, A0A6I4WB39)
  (6S)-5-methyl-5,6,7,8-tetrahydrofolate + L-homocysteine = (6S)-5,6,7,8-tetrahydrofolate + L-methionine [RHEA:11172]

Sub-pathway: O-acetyl-L-homoserine from L-homoserine
Step 1 of 1: homoserine O-acetyltransferase (EC 2.3.1.31). Genes: metXA (GQ466_14325, A0A6I4W7E7)
  L-homoserine + acetyl-CoA = O-acetyl-L-homoserine + CoA [RHEA:13701]
